Type III secretion system in Faecalibaculum rodentium ALO17

Genome GCF_001564455.1 (Erysipelotrichia); 1 of 37 orthologous groups present.

- YopM, Type III secretion system effector YopM, contains leucine-rich repeats (COG4886): aalo17_RS06580 (WP_067557190.1, 480 aa)
Not found in this genome: FlgN (COG3418), MltE (COG0741), LcrH (COG6021), LcrQ (COG6030), SctA (COG6009), SctB (COG6010), SctD (COG6011), SctE (COG5613), SctF (COG6012), SctG (COG3126), SctI (COG6013), SctJ (COG4669), SctK (COG6014), SctL (COG1317), SctN (COG1157), SctO (COG6015), SctP (COG6016), SctQ (COG1886), SctR (COG4790), SctS (COG4794), SctT (COG4791), SctU (COG4792), SctV (COG4789), SctW (COG6017), SycN (COG6023), TyeA (COG6024), YlqH (COG2257), YopE (COG6025), YopH (COG5599), YopP (COG6026), YopR (COG6028), YopT (COG6029), YscB (COG6020), YscE (COG6019), YscG (COG6018), YscX (COG6022)
